EMBL GEMs Bacillus subterraneus MITOT1: Glycine and Serine Metabolism
Organism: Bacillus subterraneus MITOT1
8 reactions and 11 genes.
The model file names no subsystems; reactions are grouped by the subsystem or pathway that their identifiers have in BiGG, VMH, KEGG or MetaCyc, so a group may be only a fragment of its pathway.

- Nicotinamide adenine dinucleotide phosphate + D-Serine ⇌ 2-Aminomalonate semialdehyde + H+ + Nicotinamide adenine dinucleotide phosphate - reduced in the cytosol. D-serine dehydrogenase, encoded by WP_044390372.1.
- Nicotinamide adenine dinucleotide phosphate + L-Serine ⇌ 2-Aminomalonate semialdehyde + H+ + Nicotinamide adenine dinucleotide phosphate - reduced in the cytosol. L-serine dehydrogenase (EC 1.1.1.276), encoded by WP_044390372.1 or WP_044396155.1.
- 3-Phospho-D-glycerate + Nicotinamide adenine dinucleotide → 3-Phosphohydroxypyruvate + H+ + Nicotinamide adenine dinucleotide - reduced in the cytosol. Phosphoglycerate dehydrogenase (EC 1.1.1.95), encoded by WP_044394061.1 or WP_044394891.1.
- 3-Phosphohydroxypyruvate + L-Glutamate → 2-Oxoglutarate + O-Phospho-L-serine in the cytosol. Phosphoserine transaminase (EC 2.6.1.52), encoded by WP_044393852.1.
- H2O + O-Phospho-L-serine → Phosphate + L-Serine in the cytosol. Phosphoserine phosphatase (L-serine) (EC 3.1.3.3), encoded by WP_044392297.1.
- L-Serine + 5,6,7,8-Tetrahydrofolate ⇌ Glycine + H2O + 5,10-Methylenetetrahydrofolate in the cytosol. Glycine hydroxymethyltransferase, reversible (EC 2.1.2.1), encoded by WP_044392825.1.
- Acetyl-CoA + Glycine ⇌ L-2-Amino-3-oxobutanoate + Coenzyme A in the cytosol. Glycine C-acetyltransferase (EC 2.3.1.37), encoded by WP_044396472.1.
- L-Serine → Ammonium + Pyruvate in the cytosol. L-serine deaminase (EC 4.3.1.19), encoded by WP_044396448.1 or (WP_044392856.1 and WP_044392857.1).

Genes: WP_044390372.1, WP_044392825.1, WP_044396472.1, WP_044396155.1, WP_044394061.1, WP_044394891.1, WP_044393852.1, WP_044392297.1, WP_044396448.1, WP_044392856.1, WP_044392857.1